EMBL GEMs Bacillus wakoensis JCM 9140: Central Metabolism
Organism: Bacillus wakoensis JCM 9140
3 reactions and 7 genes.
The model file names no subsystems; reactions are grouped by the subsystem or pathway that their identifiers have in BiGG, VMH, KEGG or MetaCyc, so a group may be only a fragment of its pathway.

reaction | equation | compartment | EC | gene rule | PMID
Inositol 2-dehydrogenase | Myo-Inositol + NAD+ => H+ + NADH + 2-Inosose | cytosol | 1.1.1.18 | WP_034749999.1 or WP_081727752.1 | -
3-oxoacid CoA-transferase (Succinyl-CoA: acetoacetate) | Acetoacetate + Succinyl-CoA => Acetoacetyl-CoA + Succinate | cytosol | 2.8.3.5 | (WP_034742598.1 and WP_034743722.1) or (WP_034748573.1 and WP_034748575.1) | -
Pyruvate,phosphate dikinase. | ATP + Phosphate + Pyruvate => AMP + H+ + Phosphoenolpyruvate + Diphosphate | cytosol | 2.7.9.1 | WP_081727632.1 | -

Genes: WP_034749999.1, WP_081727752.1, WP_034742598.1, WP_034743722.1, WP_034748573.1, WP_034748575.1, WP_081727632.1